Glyoxylate Metabolism in Acinetobacter ursingii DSM 16037 CIP 107286
Subsystem of EMBL GEMs Acinetobacter ursingii DSM 16037 CIP 107286, a genome-scale metabolic model of Acinetobacter ursingii DSM 16037 CIP 107286. It holds 3 reactions and 3 genes.
The model file names no subsystems; reactions are grouped by the subsystem or pathway that their identifiers have in BiGG, VMH, KEGG or MetaCyc, so a group may be only a fragment of its pathway.

1. Glycerate kinase (GLYCK), EC 2.7.1.31
   ATP + (R)-Glycerate => 3-Phospho-D-glycerate + ADP + H+  (cytosol)
   Genes: WP_004990202.1

2. Glycolate dehydrogenase (NAD) (GLYCLTDx), EC 1.1.1.79
   Glyoxylate + H+ + NADH => Glycolate + NAD+  (cytosol)
   Genes: WP_004987684.1 or WP_004988237.1

3. Glycolate dehydrogenase (NADP) (GLYCLTDy), EC 1.1.1.79
   Glyoxylate + H+ + NADPH => Glycolate + NADP+  (cytosol)
   Genes: WP_004987684.1 or WP_004988237.1